L-tryptophan degradation via kynurenine pathway in Drosophila guanche

Class: Amino-acid degradation. Proteins placed by automatic annotation (unreviewed entries).

Sub-pathway: L-kynurenine from L-tryptophan
Step 1 of 2: tryptophan 2,3-dioxygenase (EC 1.13.11.11). Genes: v (DGUA_6G020331, A0A3B0KLW9)
  L-tryptophan + O2 = N-formyl-L-kynurenine [RHEA:24536]
Step 2 of 2: arylformamidase (EC 3.5.1.9). Genes: DGUA_6G020936 (A0A3B0K9K6)
  N-formyl-L-kynurenine + H2O = L-kynurenine + formate + H(+) [RHEA:13009]
